Organism: Marinobacter persicus. Proteins placed by automatic annotation (unreviewed entries).

Sub-pathway: 7,8-dihydroneopterin triphosphate from GTP
Step 1 of 1: GTP cyclohydrolase I (EC 3.5.4.16). Genes: folE (SAMN05216429_11291, A0A1I3XQU8)
  GTP + H2O = 7,8-dihydroneopterin 3'-triphosphate + formate + H(+) [RHEA:17473]

Pathway: 7,8-dihydroneopterin triphosphate biosynthesis (cofactor biosynthesis) in Marinobacter persicus.
